# Monobactam biosynthesis - Chitinibacter mangrovi
KEGG pathway cmav00261
Organism: Chitinibacter mangrovi (Prokaryotes > Bacteria > Betaproteobacteria > Chitinibacter)
Derived from the reference map by orthology, which does not show that the pathway is active here.
Only part of this genome's gene assignments is listed here.
Class: Metabolism > Biosynthesis of other secondary metabolites

## Reactions
- Sulfate => Adenylyl sulfate. ATP + Sulfate <=> Diphosphate + Adenylyl sulfate (R00529, EC 2.7.7.4). Catalysed by sulfate adenylyltransferase subunit 1: cysN (ABHF33_10300); sulfate adenylyltransferase subunit 2: cysD (ABHF33_10295).
- Pyruvate + L-Aspartate 4-semialdehyde => (2S,4S)-4-Hydroxy-2,3,4,5-tetrahydrodipicolinate. L-Aspartate 4-semialdehyde + Pyruvate <=> (2S,4S)-4-Hydroxy-2,3,4,5-tetrahydrodipicolinate + H2O (R10147, EC 4.3.3.7). Catalysed by 4-hydroxy-tetrahydrodipicolinate synthase: dapA (ABHF33_03005), dapA (ABHF33_15040).

## Other genes on the map
- ABHF33_15965: Asd/ArgC dimerization domain-containing protein [K00133; EC 1.2.1.11]
